Organism: Urbifossiella limnaea ETA A1, genome GCF_007747215.1 (Planctomycetota); 21 of 21 orthologous groups of one pathway present.

- RpsA, Ribosomal protein S1 (COG0539): ETAA1_RS17355 (WP_145240617.1, 521 aa), ETAA1_RS26465 (WP_145243633.1, 599 aa)
- RpsB, Ribosomal protein S2 (COG0052): ETAA1_RS12185 (WP_145238233.1, 295 aa)
- RpsC, Ribosomal protein S3 (COG0092): ETAA1_RS10580 (WP_145237388.1, 249 aa)
- RpsD, Ribosomal protein S4 or related protein (COG0522): ETAA1_RS10490 (WP_145237347.1, 212 aa)
- RpsE, Ribosomal protein S5 (COG0098): ETAA1_RS10525 (WP_145237364.1, 171 aa)
- RpsF, Ribosomal protein S6 (COG0360): ETAA1_RS02565 (WP_145234035.1, 167 aa)
- RpsG, Ribosomal protein S7 (COG0049): ETAA1_RS11155 (WP_145237686.1, 158 aa)
- RpsH, Ribosomal protein S8 (COG0096): ETAA1_RS10540 (WP_145237369.1, 149 aa)
- RpsI, Ribosomal protein S9 (COG0103): ETAA1_RS13270 (WP_145238824.1, 197 aa)
- RpsJ, Ribosomal protein S10 (COG0051): ETAA1_RS10610 (WP_145237405.1, 110 aa)
- RpsK, Ribosomal protein S11 (COG0100): ETAA1_RS10495 (WP_145237349.1, 126 aa)
- RpsL, Ribosomal protein S12 (COG0048): ETAA1_RS11150 (WP_145237683.1, 124 aa)
- RpsM, Ribosomal protein S13 (COG0099): ETAA1_RS10500 (WP_145237351.1, 126 aa)
- RpsN, Ribosomal protein S14 (COG0199): ETAA1_RS32850 (WP_238389477.1, 50 aa)
- RpsO, Ribosomal protein S15P/S13E (COG0184): ETAA1_RS06765 (WP_145235455.1, 89 aa)
- RpsP, Ribosomal protein S16 (COG0228): ETAA1_RS13415 (WP_238389438.1, 104 aa)
- RpsQ, Ribosomal protein S17 (COG0186): ETAA1_RS10565 (WP_145237381.1, 118 aa)
- RpsR, Ribosomal protein S18 (COG0238): ETAA1_RS15420 (WP_145239931.1, 81 aa)
- RpsS, Ribosomal protein S19 (COG0185): ETAA1_RS10590 (WP_145237393.1, 90 aa)
- RpsT, Ribosomal protein S20 (COG0268): ETAA1_RS12195 (WP_145238239.1, 93 aa)
- RpsU, Ribosomal protein S21 (COG0828): ETAA1_RS31275 (WP_145244510.1, 71 aa)

Pathway or system: Ribosome 30S subunit.
